Ether lipid metabolism - Shewanella halotolerans
KEGG pathway shao00565
Organism: Shewanella halotolerans (Prokaryotes > Bacteria > other Gammaproteobacteria > Shewanella)
Projected from a reference pathway through KEGG orthologs, so not all of it need apply to this organism.
Only part of this genome's gene assignments is listed here.
Class: Metabolism > Lipid metabolism

Reactions:
O-1-Alk-1-enyl-2-acyl-sn-glycero-3-phosphoethanolamine => 1-(1-Alkenyl)-sn-glycero-3-phosphoethanolamine. O-1-Alk-1-enyl-2-acyl-sn-glycero-3-phosphoethanolamine + H2O <=> 1-(1-Alkenyl)-sn-glycero-3-phosphoethanolamine + Carboxylate (R07379, EC 3.1.1.4). Catalysed by phospholipase A1/A2: K0H81_03490.
1-Radyl-2-acyl-sn-glycero-3-phosphocholine => 1-Organyl-2-lyso-sn-glycero-3-phosphocholine. 1-Radyl-2-acyl-sn-glycero-3-phosphocholine + H2O <=> 1-Organyl-2-lyso-sn-glycero-3-phosphocholine + Carboxylate (R07387, EC 3.1.1.4). Catalysed by phospholipase A1/A2: K0H81_03490.
